Glycolysis/gluconeogenesis in Dehalobacterium formicoaceticum DMC
Subsystem of AGORA2 Dehalobacterium formicoaceticum DMC, a genome-scale metabolic model of Dehalobacterium formicoaceticum DMC, version 2.01. It holds 22 reactions and 21 genes.

1. Aldehyde Dehydrogenase (Acetaldehyde, NAD) (ALDD2x), EC 1.2.1.3, 1.2.1.5
   Acetaldehyde + H2O + NAD+ => Acetate + 2 H+ + NADH  (cytosol)
   Genes: CEQ75_RS11060 or CEQ75_RS09415

2. Acetyl Coenzyme A Synthetase (ACS), EC 6.2.1.1
   Acetate + ATP + CoA => Acetyl-CoA + AMP + Diphosphate  (cytosol)
   Genes: CEQ75_RS16135

3. Enolase (ENO), EC 4.2.1.11
   D-Glycerate 2-phosphate <=> H2O + Phosphoenolpyruvate  (cytosol)
   Genes: CEQ75_RS01795

4. Pyruvate Kinase (PYK), EC 2.7.1.40
   ADP + H+ + Phosphoenolpyruvate => ATP + Pyruvate  (cytosol)
   Genes: CEQ75_RS15950

5. Pyruvate,phosphate dikinase. (PPDK), EC 2.7.9.1
   ATP + phosphate + Pyruvate => AMP + H+ + Phosphoenolpyruvate + Diphosphate  (cytosol)
   Genes: CEQ75_RS06230

6. phosphoenolpyruvate synthase (PPS), EC 2.7.9.2
   ATP + H2O + Pyruvate => AMP + 2 H+ + Phosphoenolpyruvate + phosphate  (cytosol)
   Genes: CEQ75_RS05995

7. glucose-1-phosphate adenylyltransferase (GLGC), EC 2.7.7.27
   ATP + D-Glucose 1-phosphate + H+ => ADP alpha-D-glucoside(2-) + Diphosphate  (cytosol)
   Genes: unknown gene and CEQ75_RS17545

8. Hexokinase (D-Glucose:ATP) (HEX1), EC 2.7.1.1, 2.7.1.2
   ATP + D-glucose => ADP + D-Glucose 6-phosphate + H+  (cytosol)
   Genes: CEQ75_RS07395

9. Glucose-6-Phosphate Isomerase (PGI), EC 5.3.1.9
   D-Glucose 6-phosphate <=> D-Fructose 6-phosphate  (cytosol)
   Genes: CEQ75_RS05025

10. beta-D-Glucose 6-phosphate ketol-isomerase (G6PI3), EC 5.3.1.9
   beta-D-glucose 6-phosphate <=> D-Fructose 6-phosphate  (cytosol)
   Genes: CEQ75_RS05025

11. Phosphofructokinase (PFK), EC 2.7.1.11
   ATP + D-Fructose 6-phosphate => ADP + D-Fructose 1,6-bisphosphate + H+  (cytosol)
   Genes: CEQ75_RS15955 or CEQ75_RS04110

12. Fructose-Bisphosphate Aldolase (FBA), EC 4.1.2.13
   D-Fructose 1,6-bisphosphate <=> Dihydroxyacetone phosphate + Glyceraldehyde 3-phosphate  (cytosol)
   Genes: CEQ75_RS13980

13. Triose-Phosphate Isomerase (TPI), EC 5.3.1.1
   Dihydroxyacetone phosphate <=> Glyceraldehyde 3-phosphate  (cytosol)
   Genes: CEQ75_RS01805

14. Glyceraldehyde-3-Phosphate Dehydrogenase (GAPD), EC 1.2.1.12, 1.2.1.59
   Glyceraldehyde 3-phosphate + NAD+ + phosphate <=> 3-Phospho-D-glyceroyl phosphate + H+ + NADH  (cytosol)
   Genes: CEQ75_RS01815

15. Phosphoglycerate Kinase (PGK), EC 2.7.2.3
   3-Phospho-D-glycerate + ATP <=> 3-Phospho-D-glyceroyl phosphate + ADP  (cytosol)
   Genes: CEQ75_RS01810

16. Fructose-Bisphosphatase (FBP), EC 3.1.3.11
   D-Fructose 1,6-bisphosphate + H2O => D-Fructose 6-phosphate + phosphate  (cytosol)
   Genes: CEQ75_RS14005

17. Phosphoglucomutase (PGMT), EC 5.4.2.2, 5.4.2.5, 5.4.2.8
   D-Glucose 1-phosphate <=> D-Glucose 6-phosphate  (cytosol)

18. ATPD-glucose 6-phosphotransferase (HEXb), EC 2.7.1.1
   ATP + beta D-glucose => ADP + beta-D-glucose 6-phosphate + H+  (cytosol)
   Genes: CEQ75_RS07395

19. pyruvate dehydrogenase (dihydrolipoamide dehydrogenase) (PDHc), EC 1.8.1.4
   dihydrolipoamide + NAD+ => H+ + lipoamide + NADH  (cytosol)
   Genes: CEQ75_RS11430 or CEQ75_RS17420 or CEQ75_RS09695

20. Phosphofructokinase (PFK_2), EC 2.7.1.11
   ATP + D-Tagatose 6-phosphate => ADP + H+ + D-Tagatose 1,6-biphosphate  (cytosol)
   Genes: CEQ75_RS15955 or CEQ75_RS04110

21. Phosphoglycerate Mutase (PGM), EC 5.4.2.1, 5.4.2.11, 5.4.2.12
   D-Glycerate 2-phosphate <=> 3-Phospho-D-glycerate  (cytosol)
   Genes: CEQ75_RS01800

22. D-Glyceraldehyde:NAD+ Oxidoreductase Ec:1.2.1.3 (r0392)
   D-Glyceraldehyde + H2O + NAD+ <=> D-glycerate + 2 H+ + NADH  (cytosol)
   Genes: CEQ75_RS11060 or CEQ75_RS09415